Pyrimidine biosynthesis in Moellerella wisconsensis W65

Genome GCF_022592395.1 (Gammaproteobacteria); 9 of 10 orthologous groups present.

- PyrB, Asparta (COG0540; Hte carbamoyltransferase, catalytic subunit): MNY66_RS14210 (WP_047257484.1, 311 aa)
- PyrC, Dihydroorotase (COG0418; EC 3.5.2.3): MNY66_RS05740 (WP_241501661.1, 350 aa)
  (S)-dihydroorotate + H2O = N-carbamoyl-L-aspartate + H(+)
- PyrD, Dihydroorotate dehydrogenase (COG0167; EC 1.3.5.2): MNY66_RS05115 (WP_241501579.1, 336 aa)
  (S)-dihydroorotate + a quinone = orotate + a quinol
- PyrE, Orotate phosphoribosyltransferase (COG0461; EC 2.4.2.10): MNY66_RS15610 (WP_047255868.1, 213 aa)
  orotidine 5'-phosphate + diphosphate = orotate + 5-phospho-alpha-D-ribose 1-diphosphate
- PyrF, Orotidine-5'-phosphate decarboxylase (COG0284; EC 4.1.1.23): MNY66_RS08315 (WP_241500660.1, 244 aa)
  orotidine 5'-phosphate + H(+) = UMP + CO2
- Adk, Adenylate kinase (COG0563; EC 2.7.4.3): MNY66_RS12335 (WP_047256865.1, 214 aa)
  AMP + ATP = 2 ADP
- PyrH, Uridylate kinase (COG0528; EC 2.7.4.22): MNY66_RS02755 (WP_047255115.1, 242 aa)
  UMP + ATP = UDP + ADP
- Ndk, Nucleoside diphosphate kinase (COG0105; EC 2.7.4.6): MNY66_RS10360 (WP_047256040.1, 141 aa)
  (1) a ribonucleoside 5'-diphosphate + ATP = a ribonucleoside 5'-triphosphate + ADP. (2) a 2'-deoxyribonucleoside 5'-diphosphate + ATP = a 2'-deoxyribonucleoside 5'-triphosphate + ADP
- PyrG, CTP synthase (UTP-ammonia lyase) (COG0504; EC 6.3.4.2): MNY66_RS12410 (WP_047256878.1, 545 aa)
  UTP + L-glutamine + ATP + H2O = CTP + L-glutamate + ADP + phosphate + 2 H(+)
Not found in this genome: AllB (COG0044)
